# Protein homeostasis > ubiquitin-proteasome system > N-degron pathways > Arg/N-degron pathway

Organism: Carpinus fangiana
Source: MapMan bin assignment (PLAZA 5.0)

Protein homeostasis > ubiquitin-proteasome system > N-degron pathways > Arg/N-degron pathway > N-terminal modification (11):
Cfa022003, Cfa023599, Cfa019862, Cfa000620, Cfa017700, Cfa022588, Cfa016812, Cfa001330, Cfa004805, Cfa013663, Cfa007520

Protein homeostasis > ubiquitin-proteasome system > N-degron pathways > Arg/N-degron pathway > Arg/N-recognin activities (2):
Cfa017377, Cfa025161

Identifier: 19.2.1.2
Parent bin: Protein homeostasis > ubiquitin-proteasome system > N-degron pathways
Child terms with annotated genes: Protein homeostasis > ubiquitin-proteasome system > N-degron pathways > Arg/N-degron pathway > N-terminal modification (11); Protein homeostasis > ubiquitin-proteasome system > N-degron pathways > Arg/N-degron pathway > Arg/N-recognin activities (2)
